A KEGG organism pathway
Organism: Sander vitreus (walleye) (Eukaryotes > Animals > Fishes > other Teleostei)
Projected from a reference pathway through KEGG orthologs, so not all of it need apply to this organism.
Only part of this genome's gene assignments is listed here.

## Reactions
  Phenylpyruvate <=> L-Phenylalanine. L-Phenylalanine + 2-Oxoglutarate <=> Phenylpyruvate + L-Glutamate (R00694, EC 2.6.1.1, 2.6.1.5). Catalysed by tyrosine aminotransferase: tat (144521630); aspartate aminotransferase, mitochondrial: 144517588.
  3-(4-Hydroxyphenyl)pyruvate <=> L-Tyrosine. L-Tyrosine + 2-Oxoglutarate <=> 3-(4-Hydroxyphenyl)pyruvate + L-Glutamate (R00734, EC 2.6.1.1, 2.6.1.5). Catalysed by tyrosine aminotransferase: tat; aspartate aminotransferase, mitochondrial: 144517588.
  L-Phenylalanine => Phenylpyruvate. L-Phenylalanine + H2O + Oxygen <=> Phenylpyruvate + Ammonia + Hydrogen peroxide (R00689, EC 1.4.3.2). Catalysed by L-amino-acid oxidase: il4i1 (144515765).
  L-Tyrosine => 3-(4-Hydroxyphenyl)pyruvate. L-Tyrosine + H2O + Oxygen <=> 3-(4-Hydroxyphenyl)pyruvate + Ammonia + Hydrogen peroxide (R00729, EC 1.4.3.2). Catalysed by L-amino-acid oxidase: il4i1.

The pathway described above: Phenylalanine, tyrosine and tryptophan biosynthesis - Sander vitreus (walleye)
KEGG pathway svit00400
Class: Metabolism > Amino acid metabolism
